Organism: Winogradskyella eximia. Proteins placed by automatic annotation (unreviewed entries).

Sub-pathway: D-glyceraldehyde 3-phosphate and glycerone phosphate from D-glucose
Step 2 of 4: glucose-6-phosphate isomerase (EC 5.3.1.9). Genes: pgi (DFQ10_101374, A0A3D9HAU2)
  alpha-D-glucose 6-phosphate = beta-D-fructose 6-phosphate [RHEA:11816]
Step 3 of 4: 6-phosphofructokinase (EC 2.7.1.11). Genes: pfkA (DFQ10_102297, A0A3D9H7F8)
  beta-D-fructose 6-phosphate + ATP = beta-D-fructose 1,6-bisphosphate + ADP + H(+) [RHEA:16109]
Step 4 of 4: fructose-bisphosphate aldolase (EC 4.1.2.13). Genes: DFQ10_101873 (A0A3D9HC94)
  beta-D-fructose 1,6-bisphosphate = D-glyceraldehyde 3-phosphate + dihydroxyacetone phosphate [RHEA:14729]

Sub-pathway: D-glyceraldehyde 3-phosphate from glycerone phosphate
Step 1 of 1: triose-phosphate isomerase (EC 5.3.1.1). Genes: tpiA (DFQ10_1011043, A0A3D9HCP6)
  D-glyceraldehyde 3-phosphate = dihydroxyacetone phosphate [RHEA:18585]

Sub-pathway: pyruvate from D-glyceraldehyde 3-phosphate
Step 2 of 5: phosphoglycerate kinase (EC 2.7.2.3). Genes: pgk (DFQ10_101137, A0A3D9HA56)
  (2R)-3-phosphoglycerate + ATP = (2R)-3-phospho-glyceroyl phosphate + ADP [RHEA:14801]
Step 3 of 5: phosphoglycerate mutase (2,3-diphosphoglycerate-dependent) (EC 5.4.2.11); phosphoglycerate mutase (2,3-diphosphoglycerate-independent) (EC 5.4.2.12). Genes: gpmA (DFQ10_105266, A0A3D9H420), gpmI (DFQ10_101933, A0A3D9HCG4)
  (2R)-2-phosphoglycerate = (2R)-3-phosphoglycerate [RHEA:15901]
Step 4 of 5: phosphopyruvate hydratase (EC 4.2.1.11). Genes: eno (DFQ10_10964, A0A3D9GZ14)
  (2R)-2-phosphoglycerate = phosphoenolpyruvate + H2O [RHEA:10164]
Step 5 of 5: pyruvate kinase (EC 2.7.1.40). Genes: DFQ10_1016 (A0A3D9H9T5)
  pyruvate + ATP = phosphoenolpyruvate + ADP + H(+) [RHEA:18157]

Pathway: glycolysis (carbohydrate degradation) in Winogradskyella eximia.
